L-arginine biosynthesis in Kingdonia uniflora

Class: Amino-acid biosynthesis. Proteins placed by automatic annotation (unreviewed entries).

Sub-pathway: N(2)-acetyl-L-ornithine from L-glutamate
Step 1 of 4: amino-acid N-acetyltransferase (EC 2.3.1.1). Genes: GIB67_010063 (A0A7J7KVC7), GIB67_004259 (A0A7J7MR01)
  L-glutamate + acetyl-CoA = N-acetyl-L-glutamate + CoA + H(+) [RHEA:24292]
Step 1 of 4: amino-acid N-acetyltransferase (EC 2.3.1.1); glutamate N-acetyltransferase (EC 2.3.1.35). Genes: GIB67_040560 (A0A7J7L5K7)
  L-glutamate + acetyl-CoA = N-acetyl-L-glutamate + CoA + H(+) [RHEA:24292]
  N(2)-acetyl-L-ornithine + L-glutamate = N-acetyl-L-glutamate + L-ornithine [RHEA:15349]
Step 3 of 4: N-acetyl-gamma-glutamyl-phosphate reductase (EC 1.2.1.38). Genes: GIB67_029579 (A0A7J7LLI7)
  N-acetyl-L-glutamate 5-semialdehyde + phosphate + NADP(+) = N-acetyl-L-glutamyl 5-phosphate + NADPH + H(+) [RHEA:21588]

Not placed at a step:
Member: alanine--glyoxylate transaminase (EC 2.6.1.44). Genes: GIB67_008062 (A0A7J7MNF0)
  glyoxylate + L-alanine = glycine + pyruvate [RHEA:24248]
Other members. Genes: GIB67_000709 (A0A7J7ND82)
